Glycine biosynthesis in Nostocoides australiense Ben110

Class: Amino-acid biosynthesis. Proteins placed by automatic annotation (unreviewed entries).

Sub-pathway: glycine from L-serine
Step 1 of 1: glycine hydroxymethyltransferase (EC 2.1.2.1). Genes: glyA (BN11_1600013, W6JT07)
  (6R)-5,10-methylene-5,6,7,8-tetrahydrofolate + glycine + H2O = (6S)-5,6,7,8-tetrahydrofolate + L-serine [RHEA:15481]
